Organism: Caballeronia telluris. Proteins placed by automatic annotation (unreviewed entries).

Sub-pathway: CDP-diacylglycerol from sn-glycerol 3-phosphate
Step 3 of 3: phosphatidate cytidylyltransferase (EC 2.7.7.41). Genes: AWB66_02332 (A0A158HHQ9)
  a 1,2-diacyl-sn-glycero-3-phosphate + CTP + H(+) = a CDP-1,2-diacyl-sn-glycerol + diphosphate [RHEA:16229]

Pathway: CDP-diacylglycerol biosynthesis (phospholipid metabolism) in Caballeronia telluris.
